# Fructose and mannose metabolism - Chryseobacterium cucumeris
KEGG pathway ccuc00051
Organism: Chryseobacterium cucumeris (Prokaryotes > Bacteria > Bacteroidota > Chryseobacterium)
Projected from a reference pathway through KEGG orthologs, so not all of it need apply to this organism.
Only part of this genome's gene assignments is listed here.
Class: Metabolism > Carbohydrate metabolism

[Reactions]
* D-Mannose 6-phosphate <=> D-Mannose 1-phosphate (R01818, EC 5.4.2.8). Catalysed by phosphomannomutase: glmM (JNG87_05385).
* D-Fructose 6-phosphate => D-Fructose 1,6-bisphosphate. ATP + D-Fructose 6-phosphate <=> ADP + D-Fructose 1,6-bisphosphate (R00756, EC 2.7.1.11). Catalysed by 6-phosphofructokinase 1: pfkA (JNG87_01545).
* D-Fructose 1,6-bisphosphate => D-Fructose 6-phosphate. D-Fructose 1,6-bisphosphate + H2O <=> D-Fructose 6-phosphate + Orthophosphate (R00762, EC 3.1.3.11). Catalysed by fructose-1,6-bisphosphatase I: fbp (JNG87_13855).
* D-Fructose 1,6-bisphosphate <=> D-Glyceraldehyde 3-phosphate. D-Fructose 1,6-bisphosphate <=> Glycerone phosphate + D-Glyceraldehyde 3-phosphate (R01068, EC 4.1.2.13). Catalysed by fructose-bisphosphate aldolase, class II: fbaA (JNG87_04835).
* D-Glyceraldehyde 3-phosphate <=> Glycerone phosphate (R01015, EC 5.3.1.1). Catalysed by triosephosphate isomerase (TIM): JNG87_16000.
* D-Fructose 1-phosphate <=> Glycerone phosphate + D-Glyceraldehyde (R02568, EC 4.1.2.13). Catalysed by fructose-bisphosphate aldolase, class II: fbaA.
* alpha-D-Glucose <=> D-Fructose (R00878, EC 5.3.1.5). Catalysed by xylose isomerase: xylA (JNG87_07400).
* D-Allose 6-phosphate <=> D-Allulose 6-phosphate (R09030, EC 5.3.1.6). Catalysed by ribose 5-phosphate isomerase B: rpiB (JNG87_05180).
* D-Mannitol 1-phosphate <=> Mannitol. D-Mannitol 1-phosphate + H2O <=> Mannitol + Orthophosphate (R02167, EC 3.1.3.22). Catalysed by mannitol-1-/sugar-/sorbitol-6-/2-deoxyglucose-6-phosphatase: hxpB (JNG87_07615).
